A KEGG organism pathway
Organism: Sulfurovum mangrovi (Prokaryotes > Bacteria > Campylobacterota > Sulfurovum)
Genes are placed on KEGG's reference pathway by orthology. The organism may not use every step.

Genes
- LN246_06795: 3'-5' exonuclease [K02342; EC 2.7.7.7]
- LN246_11735: 3'-5' exonuclease [K02342; EC 2.7.7.7]
- dnaE (LN246_02840): DNA polymerase III subunit alpha [K02337; EC 2.7.7.7]
- LN246_11225: DNA polymerase III subunit gamma/tau [K02343; EC 2.7.7.7]
- LN246_02285: DNA polymerase III subunit delta' [K02341; EC 2.7.7.7]
- LN246_14915: DNA polymerase III subunit delta' [K02341; EC 2.7.7.7]
- LN246_02040: DNA polymerase III subunit delta [K02340; EC 2.7.7.7]
- LN246_14635: DNA polymerase III subunit delta [K02340; EC 2.7.7.7]
- dnaN (LN246_00010): DNA polymerase III subunit beta [K02338; EC 2.7.7.7]
- dnaB (LN246_11660): replicative DNA helicase [K02314; EC 5.6.2.3]
- dnaG (LN246_12195): DNA primase [K02316; EC 2.7.7.101]
- LN246_02030: single-stranded DNA-binding protein [K03111]
- LN246_14625: single-stranded DNA-binding protein [K03111]
- rnhA (LN246_12205): ribonuclease HI [K03469; EC 3.1.26.4]
- LN246_12225: ribonuclease HII [K03470; EC 3.1.26.4]
- ligA (LN246_02295): NAD-dependent DNA ligase LigA [K01972; EC 6.5.1.2]

This pathway is DNA replication - Sulfurovum mangrovi.
KEGG pathway smab03030
Class: Genetic Information Processing > Replication and repair
